Organism: Cereibacter changlensis JA139. Proteins placed by automatic annotation (unreviewed entries).

Member: gamma-glutamyltransferase (EC 2.3.2.2); glutathione gamma-glutamate hydrolase (EC 3.4.19.13). Genes: ggt (C5F48_14705, A0A2T4JSS6)
  an N-terminal (5-L-glutamyl)-[peptide] + an alpha-amino acid = 5-L-glutamyl amino acid + an N-terminal L-alpha-aminoacyl-[peptide] [RHEA:23904]
  glutathione + H2O = L-cysteinylglycine + L-glutamate [RHEA:28807]
  an S-substituted glutathione + H2O = an S-substituted L-cysteinylglycine + L-glutamate [RHEA:59468]
Member: gamma-glutamyltransferase (EC 2.3.2.2); glutathione gamma-glutamate hydrolase (EC 3.4.19.13). Genes: ggt (C5F48_11305, A0A2T4JUW4)
  an N-terminal (5-L-glutamyl)-[peptide] + an alpha-amino acid = 5-L-glutamyl amino acid + an N-terminal L-alpha-aminoacyl-[peptide] [RHEA:23904]
  an S-substituted glutathione + H2O = an S-substituted L-cysteinylglycine + L-glutamate [RHEA:59468]
  glutathione + H2O = L-cysteinylglycine + L-glutamate [RHEA:28807]
Member: glutathione gamma-glutamate hydrolase (EC 3.4.19.13); gamma-glutamyltransferase (EC 2.3.2.2). Genes: ggt (C5F48_22555, A0A2T4JNL6)
  an S-substituted glutathione + H2O = an S-substituted L-cysteinylglycine + L-glutamate [RHEA:59468]
  glutathione + H2O = L-cysteinylglycine + L-glutamate [RHEA:28807]
  an N-terminal (5-L-glutamyl)-[peptide] + an alpha-amino acid = 5-L-glutamyl amino acid + an N-terminal L-alpha-aminoacyl-[peptide] [RHEA:23904]

Pathway: glutathione metabolism (sulfur metabolism) in Cereibacter changlensis JA139.
